Organism: Ureibacillus thermophilus. Proteins placed by automatic annotation (unreviewed entries).

Sub-pathway: protein N(6)-(lipoyl)lysine from lipoate
Step 1 of 2: lipoate--protein ligase (EC 6.3.1.20). Genes: DKZ56_13575 (A0A4V1A3C6)
  L-lysyl-[lipoyl-carrier protein] + (R)-lipoate + ATP = N(6)-[(R)-lipoyl]-L-lysyl-[lipoyl-carrier protein] + AMP + diphosphate + H(+) [RHEA:49288]

Pathway: protein lipoylation via exogenous pathway (protein modification) in Ureibacillus thermophilus.
